Path2Models BMID000000140230: Biosynthesis of unsaturated fatty acids
Organism: Candida dubliniensis (strain CD36 / ATCC MYA-646 / CBS 7987 / NCPF 3949 / NRRL Y-17841)
13 reactions and 15 genes.
The model assigns no subsystems; reactions are grouped by the KEGG pathway of their KEGG reaction, so a group may be only a fragment of its pathway. Arrows are two-way because the pipeline did not curate directions.

1. Palmitoyl-CoA hydrolase, EC 3.1.2.2, 3.1.2.22
   H2O + palmitoyl-CoA <-> H(+) + palmitate + CoA  (intracellular)
   Genes: CD36_29840 or FAA4 or FAA2-3 or FAA21 or FAA2
   KEGG R01274

2. R07950, EC 1.3.3.6
   FAD + (6Z,9Z,12Z,15Z,18Z)-Tetracosapentaenoyl-CoA <-> FADH2 + (2E,6Z,9Z,12Z,15Z,18Z)-Tetracosahexa-2,6,9,12,15,18-enoyl-CoA  (intracellular)
   Genes: POX1 or PXP2 or POX1-3
   KEGG R07950

3. R07758, EC 2.3.1.199
   H(+) + malonyl-CoA(5-) + palmitoyl-CoA <-> CoA + CO(2) + 3-oxooctadecanoyl-CoA(4-)  (intracellular)
   Genes: FEN1
   KEGG R07758

4. R07759, EC 1.1.1.-, 1.1.1.211, 1.1.1.330
   H(+) + 3-oxooctadecanoyl-CoA(4-) + NADPH <-> 3-hydroxyoctadecanoyl-CoA(4-) + NADP(+)  (intracellular)
   Genes: CD36_31530
   KEGG R07759

5. R07760, EC 4.2.1.-, 4.2.1.134, 4.2.1.17, 4.2.1.74
   H2O + trans-2-octadecenoyl-CoA(4-) <-> 3-hydroxyoctadecanoyl-CoA(4-)  (intracellular)
   Genes: CD36_72700 or CD36_72710
   KEGG R07760

6. R07763, EC 1.1.1.100
   H(+) + 3-Oxostearoyl-[acp] + NADPH <-> 3-Hydroxyoctadecanoyl-[acp] + NADP(+)  (intracellular)
   Genes: CD36_31530
   KEGG R07763

7. R07764, EC 4.2.1.134
   H2O + (2E)-Octadecenoyl-[acp] <-> 3-Hydroxyoctadecanoyl-[acp]  (intracellular)
   Genes: CD36_72700 or CD36_72710
   KEGG R07764

8. R07761, EC 1.3.1.-, 1.3.1.38
   H(+) + NADPH + trans-2-octadecenoyl-CoA(4-) <-> stearoyl-CoA(4-) + NADP(+)  (intracellular)
   Genes: CD36_00990
   KEGG R07761

9. steroyl-CoA,hydrogen-donor:oxygen oxidoreductase, EC 1.14.19.1
   2 H(+) + 2 ferrocytochrome b5 + stearoyl-CoA(4-) + dioxygen <-> 2 ferricytochrome b5 + 2 H2O + oleoyl-CoA(4-)  (intracellular)
   Genes: OLE1
   KEGG R02222

10. R07762, EC 2.3.1.179, 2.3.1.199, 2.3.1.41
   CO(2) + 3-Oxostearoyl-[acp] + holo-[acyl-carrier protein] <-> carboxyacetyl-[acyl-carrier protein] + palmitoyl-[acyl-carrier protein]  (intracellular)
   Genes: CEM1 or FEN1
   KEGG R07762

11. R07765, EC 1.3.1.93
   H(+) + NADH(2-) + (2E)-Octadecenoyl-[acp] <-> Octadecanoyl-[acyl-carrier protein] + NAD(+)  (intracellular)
   Genes: CD36_00990
   KEGG R07765

12. Acyl-[acyl-carrier-protein],hydrogen-donor:oxygen oxidoreductase, EC 1.14.19.2
   Oleoyl-[acyl-carrier protein] + 2 H2O + an oxidized electron acceptor <-> Octadecanoyl-[acyl-carrier protein] + AH2 + dioxygen  (intracellular)
   Genes: OLE1
   KEGG R03370

13. R07934, EC 1.3.3.6
   FAD + (6Z,9Z,12Z,15Z,18Z,21Z)-Tetracosahexaenoyl-CoA <-> FADH2 + (2E,6Z,9Z,12Z,15Z,18Z,21Z)-Tetracosahepta-2,6,9,12,15,18,21-enoyl- CoA  (intracellular)
   Genes: POX1 or PXP2 or POX1-3
   KEGG R07934